One subsystem of Gut microbiome atlas model msp_0922, a genome-scale metabolic model of unclassified Ruminococcaceae (metagenomic species pangenome msp_0922): 9 reactions.
The model file names no subsystems; reactions are grouped by the subsystem or pathway that their identifiers have in BiGG, VMH, KEGG or MetaCyc, so a group may be only a fragment of its pathway.

- 2 5-Aminolevulinate → 2 H2O + H+ + Porphobilinogen in the cytosol. 5-Aminolevulinate hydro-lyase(adding 5-aminolevulinate and (EC 4.2.1.24), no gene assigned.
- H2O + 4 Porphobilinogen → 4 NH3 + Hydroxymethylbilane in the cytosol. Porphobilinogen ammonia-lyase (polymerizing) (EC 2.5.1.61, 4.3.1.8), no gene assigned.
- Hydroxymethylbilane ⇌ H2O + UroporphyrinogenIII in the cytosol. Hydroxymethylbilane hydro-lyase(cyclizing) (EC 4.2.1.75), no gene assigned.
- Protoporphyrin + Fe2+ → Heme + 2 H+ in the cytosol. Protoporphyrin ferro-lyase (EC 4.99.1.1), no gene assigned.
- 5-Aminolevulinate ⇌ L-Glutamate1-semialdehyde in the cytosol. (S)-4-Amino-5-oxopentanoate 4,5-aminomutase (EC 5.4.3.8), no gene assigned.
- NADPH + H+ + L-Glutamyl-tRNA-Glu ⇌ NADP + L-Glutamate1-semialdehyde + tRNA-Glu in the cytosol. L-glutamate-semialdehyde: NADP+ (EC 1.2.1.70), no gene assigned.
- ATP + L-Glutamate + H+ + tRNA-Glu → PPi + AMP + L-Glutamyl-tRNA-Glu in the cytosol. L-Glutamate:tRNA(Glu) ligase (AMP-forming) (EC 6.1.1.17, 6.1.1.24), no gene assigned.
- H2O + alpha-Ribazole 5'-phosphate → Phosphate + H+ + alpha-Ribazole in the cytosol. alpha-ribazole 5-phosphate phosphatase (EC 3.1.3.73), no gene assigned.
- 2 S-Adenosyl-L-methionine + CoproporphyrinogenIII ⇌ 2 CO2 + 2 L-Methionine + ProtoporphyrinogenIX + 2 5'-Deoxyadenosine in the cytosol. coproporphyrinogen-III:S-adenosyl-L-methionine (EC 1.3.99.22), no gene assigned.

Subsystem: Porphyrin and chlorophyll metabolism